Gluconeogenesis in Sagittula marina

Class: Carbohydrate biosynthesis. Proteins placed by automatic annotation (unreviewed entries).

Member: glucose-6-phosphate isomerase (EC 5.3.1.9). Genes: pgi (GGQ68_003122, A0A7W6GUX2)
  alpha-D-glucose 6-phosphate = beta-D-fructose 6-phosphate [RHEA:11816]
Member: triose-phosphate isomerase (EC 5.3.1.1). Genes: GGQ68_003521 (A0A7W6DQ62), tpiA (GGQ68_001441, A0A7W6GRV0)
  D-glyceraldehyde 3-phosphate = dihydroxyacetone phosphate [RHEA:18585]
Member: phosphoenolpyruvate carboxykinase (ATP) (EC 4.1.1.49). Genes: pckA (GGQ68_002623, A0A7W6GUF2)
  oxaloacetate + ATP = phosphoenolpyruvate + ADP + CO2 [RHEA:18617]
Member: pyruvate carboxylase (EC 6.4.1.1). Genes: GGQ68_002024 (A0A7W6DQ92)
  hydrogencarbonate + pyruvate + ATP = oxaloacetate + ADP + phosphate + H(+) [RHEA:20844]
